A KEGG organism pathway
Organism: Terribacillus saccharophilus (Prokaryotes > Bacteria > Bacilli > Terribacillus)
The steps and any description are KEGG's general ones. This genome's genes are matched to them by orthology.

Reactions
  2-Hydroxy-2,4-pentadienoate => 4-Hydroxy-2-oxopentanoate. 2-Hydroxy-2,4-pentadienoate + H2O <=> 4-Hydroxy-2-oxopentanoate (R02601, EC 4.2.1.80). Catalysed by 2-keto-4-pentenoate hydratase: GZ22_02750.
  Phenylpyruvate <=> L-Phenylalanine. L-Phenylalanine + 2-Oxoglutarate <=> Phenylpyruvate + L-Glutamate (R00694, EC 2.6.1.9). Catalysed by histidinol-phosphate aminotransferase: GZ22_08375.
  D-Phenylalanine <=> Phenylpyruvate. D-Phenylalanine + 2-Oxoglutarate <=> Phenylpyruvate + D-Glutamate (R01582, EC 2.6.1.21). Catalysed by D-alanine transaminase: GZ22_04475.
  2-Phenylacetamide => Phenylacetic acid. 2-Phenylacetamide + H2O <=> Phenylacetic acid + Ammonia (R02540, EC 3.5.1.4). Catalysed by amidase: GZ22_11960, GZ22_14700.
  Phenylethyl alcohol <=> Phenylacetaldehyde. Phenylethyl alcohol + NAD+ <=> Phenylacetaldehyde + NADH + H+ (R02611, EC 1.1.1.90). Catalysed by aryl-alcohol dehydrogenase: GZ22_13250.

This pathway is Phenylalanine metabolism - Terribacillus saccharophilus.
KEGG pathway tap00360
Class: Metabolism > Amino acid metabolism
